Cysteine biosynthesis in Aneurinibacillus soli CB4

Genome GCF_002355375.1 (Bacilli); 7 of 8 orthologous groups present.

- MET3, Sulfate adenylyltransferase small subunit (COG2046; EC 2.7.7.4): CB4_RS19345 (WP_096467334.1, 385 aa)
  sulfate + ATP + H(+) = adenosine 5'-phosphosulfate + diphosphate
- CysC, Adenylylsulfate kinase (COG0529; EC 2.7.1.25): CB4_RS19340 (WP_096467333.1, 204 aa)
  adenosine 5'-phosphosulfate + ATP = 3'-phosphoadenylyl sulfate + ADP + H(+)
- CysH, Phosphoadenylyl sulfate (PAPS) reductase (COG0175; EC 1.8.4.8): CB4_RS11330 (WP_231955975.1, 359 aa), CB4_RS19350 (WP_096467335.1, 235 aa)
  [thioredoxin]-disulfide + sulfite + adenosine 3',5'-bisphosphate + 2 H(+) = [thioredoxin]-dithiol + 3'-phosphoadenylyl sulfate
- CysJ, Sulfite reductase alpha subunit (flavoprotein) (COG0369; EC 1.8.1.2): CB4_RS09530 (WP_096465344.1, 386 aa), CB4_RS10670 (WP_096465756.1, 1060 aa)
  hydrogen sulfide + 3 NADP(+) + 3 H2O = sulfite + 3 NADPH + 4 H(+)
- CysI, Sulfite reductase beta subunit (hemoprotein) (COG0155; EC 1.8.1.2): CB4_RS01805 (WP_096463316.1, 548 aa), CB4_RS19365 (WP_096467338.1, 539 aa)
  hydrogen sulfide + 3 NADP(+) + 3 H2O = sulfite + 3 NADPH + 4 H(+)
- CysE, Serine acetyltransferase (COG1045; EC 2.3.1.30): CB4_RS01210 (WP_096463214.1, 219 aa), CB4_RS03195 (WP_096463553.1, 214 aa), CB4_RS11215 (WP_157737939.1, 224 aa), CB4_RS13295 (WP_096466268.1, 1334 aa)
  L-serine + acetyl-CoA = O-acetyl-L-serine + CoA
- CysK, Cysteine synthase (COG0031; EC 2.5.1.47): CB4_RS01370 (WP_096463241.1, 310 aa), CB4_RS05170 (WP_096463870.1, 307 aa)
  O-acetyl-L-serine + hydrogen sulfide = L-cysteine + acetate
Not found in this genome: CysN (COG2895)
